Proline degradation in Hydrogenophaga PBC

Genome GCF_000263795.2 (Betaproteobacteria); 2 of 2 orthologous groups present.

- AdhE, Succinate-semialdehyde dehydrogenase (COG1012; EC 1.2.1.16): Q5W_RS03780 (WP_202901768.1, 470 aa), Q5W_RS07075 (WP_009518936.1, 492 aa), Q5W_RS08060 (WP_009519551.1, 477 aa), Q5W_RS10845 (WP_009515861.1, 448 aa), Q5W_RS11325 (WP_009519219.1, 492 aa), Q5W_RS16400 (WP_069902976.1, 525 aa), Q5W_RS16925 (WP_069902986.1, 522 aa), Q5W_RS19835 (WP_009514976.1, 486 aa), Q5W_RS21320 (WP_009519326.1, 489 aa), Q5W_RS21665 (WP_009519400.1, 505 aa), Q5W_RS22305 (WP_009515143.1, 496 aa), Q5W_RS22615 (WP_009519471.1, 480 aa), Q5W_RS24285 (WP_009516259.1, 484 aa)
  (1) succinate semialdehyde + NADP(+) + H2O = succinate + NADPH + 2 H(+). (2) succinate semialdehyde + NAD(+) + H2O = succinate + NADH + 2 H(+)
- PutA, Proline dehydrogenase (COG0506; EC 1.5.5.2): Q5W_RS18665 (WP_050980713.1, 998 aa)
  L-proline + a quinone = (S)-1-pyrroline-5-carboxylate + a quinol + H(+)
